Proline degradation in Thermoplasmatales archaeon B DKE

Genome GCA_016806715.1 (Thermoplasmatota); 1 of 2 orthologous groups present.

- AdhE, Succinate-semialdehyde dehydrogenase (COG1012; EC 1.2.1.16): Thermo_00243 (QRF74754.1, 515 aa), Thermo_00811 (QRF75316.1, 492 aa), Thermo_01207 (QRF75701.1, 438 aa), Thermo_01340 (QRF75833.1, 495 aa), Thermo_01364 (QRF75856.1, 479 aa), Thermo_01443 (QRF75934.1, 498 aa), Thermo_01791 (QRF76274.1, 515 aa)
Not found in this genome: PutA (COG0506)
